TRNA-queuosine biosynthesis in Tianweitania sediminis

Class: tRNA modification. Proteins placed by automatic annotation (unreviewed entries).

Member: tRNA-guanosine(34) preQ1 transglycosylase (EC 2.4.2.29). Genes: tgt (J5Y06_19435, A0A8J7R191)
  7-aminomethyl-7-carbaguanine + guanosine(34) in tRNA = 7-aminomethyl-7-carbaguanosine(34) in tRNA + guanine [RHEA:24104]
Member: S-adenosylmethionine:tRNA ribosyltransferase-isomerase (EC 2.4.99.17). Genes: queA (J5Y06_19430, A0A8J7UMV9)
  7-aminomethyl-7-carbaguanosine(34) in tRNA + S-adenosyl-L-methionine = epoxyqueuosine(34) in tRNA + adenine + L-methionine + 2 H(+) [RHEA:32155]
Member: epoxyqueuosine reductase (EC 1.17.99.6). Genes: queG (J5Y06_00975, A0A8J7UHZ0)
  epoxyqueuosine(34) in tRNA + AH2 = queuosine(34) in tRNA + A + H2O [RHEA:32159]
